MapMan bin: Cytoskeleton organisation > nuclear dynamics > nuclear movement
Species: Vanilla planifolia
Database: MapMan bin assignment (PLAZA 5.0)
Identifier: 20.4.2
Parent bin: Cytoskeleton organisation > nuclear dynamics
Child terms with annotated genes: Cytoskeleton organisation > nuclear dynamics > nuclear movement > SUN-WIP cytoskeleton-nucleoskeleton-linker complex (4); Cytoskeleton organisation > nuclear dynamics > nuclear movement > myosin-SUN-WIP adaptor (WIT) (1)

Cytoskeleton organisation > nuclear dynamics > nuclear movement > SUN-WIP cytoskeleton-nucleoskeleton-linker complex (4):
HPP92_022810, HPP92_007490, HPP92_012444, HPP92_021189

Cytoskeleton organisation > nuclear dynamics > nuclear movement > myosin-SUN-WIP adaptor (WIT) (1):
HPP92_027783
